One subsystem of EMBL GEMs Streptomyces leeuwenhoekii C34 DSM 42122 NRRL B 24963, a genome-scale metabolic model of Streptomyces leeuwenhoekii C34 DSM 42122 NRRL B 24963: 51 reactions and 36 genes.
The model file names no subsystems; reactions are grouped by the subsystem or pathway that their identifiers have in BiGG, VMH, KEGG or MetaCyc, so a group may be only a fragment of its pathway.

1. Acyl-CoA dehydrogenase (butanoyl-CoA), EC 1.3.99.3
   Butanoyl-CoA + FAD ⇌ Crotonoyl-CoA + FADH2  (cytosol)
   Genes: WP_029381224.1 or WP_029382464.1 or WP_029383376.1 or WP_029383764.1 or WP_029386677.1 or WP_029386678.1 or WP_029387150.1 or WP_029387266.1

2. 3-hydroxyacyl-CoA dehydratase (3-hydroxybutanoyl-CoA), EC 4.2.1.55
   (S)-3-Hydroxybutanoyl-CoA ⇌ Crotonoyl-CoA + H2O  (cytosol)
   Genes: WP_029381453.1 or WP_029381892.1 or WP_029385159.1 or WP_029385247.1 or WP_029386350.1 or WP_029386441.1 or WP_079164046.1

3. Acyl-CoA dehydrogenase (hexanoyl-CoA), EC 1.3.99.3
   FAD + Hexanoyl-CoA (n-C6:0CoA) ⇌ FADH2 + Trans-Hex-2-enoyl-CoA  (cytosol)
   Genes: WP_029381224.1 or WP_029382464.1 or WP_029383376.1 or WP_029383764.1 or WP_029386677.1 or WP_029386678.1 or WP_029387150.1 or WP_029387266.1

4. 3-hydroxyacyl-CoA dehydratase (3-hydroxyhexanoyl-CoA), EC 4.2.1.74
   (S)-3-Hydroxyhexanoyl-CoA ⇌ H2O + Trans-Hex-2-enoyl-CoA  (cytosol)
   Genes: WP_029381453.1 or WP_029381892.1 or WP_029385159.1 or WP_029385247.1 or WP_029386350.1 or WP_029386441.1 or WP_079164046.1

5. Acyl-CoA dehydrogenase (octanoyl-CoA), EC 1.3.99.3
   FAD + Octanoyl-CoA (n-C8:0CoA) ⇌ FADH2 + Trans-Oct-2-enoyl-CoA  (cytosol)
   Genes: WP_029382464.1 or WP_029383376.1 or WP_029383764.1 or WP_029386677.1 or WP_029386678.1 or WP_029387150.1 or WP_029387266.1

6. 3-hydroxyacyl-CoA dehydratase (3-hydroxyoctanoyl-CoA), EC 4.2.1.74
   (S)-3-Hydroxyoctanoyl-CoA ⇌ H2O + Trans-Oct-2-enoyl-CoA  (cytosol)
   Genes: WP_029381453.1 or WP_029381892.1 or WP_029385159.1 or WP_029385247.1 or WP_029386350.1 or WP_029386441.1 or WP_079164046.1

7. Acyl-CoA dehydrogenase (dodecanoyl-CoA), EC 1.3.99.3
   Dodecanoyl-CoA (n-C12:0CoA) + FAD → Trans-Dodec-2-enoyl-CoA + FADH2  (cytosol)
   Genes: WP_029382464.1 or WP_029383376.1 or WP_029383764.1 or WP_029386677.1 or WP_029386678.1 or WP_029387150.1 or WP_029387266.1

8. 3-hydroxyacyl-CoA dehydratase (3-hydroxydodecanoyl-CoA), EC 4.2.1.74
   (S)-3-Hydroxydodecanoyl-CoA ⇌ Trans-Dodec-2-enoyl-CoA + H2O  (cytosol)
   Genes: WP_029381453.1 or WP_029381892.1 or WP_029385159.1 or WP_029385247.1 or WP_029386441.1 or WP_079164046.1

9. Acyl-CoA dehydrogenase (tetradecanoyl-CoA), EC 1.3.99.3
   FAD + Tetradecanoyl-CoA (n-C14:0CoA) ⇌ FADH2 + Trans-Tetradec-2-enoyl-CoA  (cytosol)
   Genes: WP_029382464.1 or WP_029383376.1 or WP_029383764.1 or WP_029386677.1 or WP_029386678.1 or WP_029387150.1 or WP_029387266.1

10. 3-cis-2-trans-enoyl-CoA isomerase, EC 5.3.3.8
   Tetradecenoyl-CoA (n-C14:1CoA) ⇌ Trans-Tetradec-2-enoyl-CoA  (cytosol)
   Genes: WP_029381453.1 or WP_029381892.1 or WP_029385159.1 or WP_029385247.1 or WP_079164046.1

11. 3-hydroxyacyl-CoA dehydratase (3-hydroxytetradecanoyl-CoA), EC 4.2.1.74
   (S)-3-Hydroxytetradecanoyl-CoA ⇌ H2O + Trans-Tetradec-2-enoyl-CoA  (cytosol)
   Genes: WP_029381453.1 or WP_029381892.1 or WP_029385159.1 or WP_029385247.1 or WP_029386350.1 or WP_029386441.1 or WP_079164046.1

12. Acyl-CoA dehydrogenase (octadecanoyl-CoA)
   FAD + Stearoyl-CoA (n-C18:0CoA) ⇌ FADH2 + Trans-Octadec-2-enoyl-CoA  (cytosol)
   Genes: WP_029382464.1 or WP_029383376.1 or WP_029383764.1 or WP_029386677.1 or WP_029386678.1 or WP_029387150.1 or WP_029387266.1

13. 3-cis-2-trans-enoyl-CoA isomerase, EC 5.3.3.8
   Octadecenoyl-CoA (n-C18:1CoA) ⇌ Trans-Octadec-2-enoyl-CoA  (cytosol)
   Genes: WP_029381453.1 or WP_029381892.1 or WP_029385159.1 or WP_029385247.1 or WP_079164046.1

14. 3-hydroxyacyl-CoA dehydratase (3-hydroxyoctadecanoyl-CoA), EC 4.2.1.134
   (S)-3-Hydroxyoctadecanoyl-CoA ⇌ H2O + Trans-Octadec-2-enoyl-CoA  (cytosol)
   Genes: WP_029381453.1 or WP_029381892.1 or WP_029385159.1 or WP_029385247.1 or WP_029386441.1 or WP_079164046.1

15. 3-cis-2-trans-enoyl-CoA isomerase, EC 5.3.3.8
   Hexadecenoyl-CoA (n-C16:1CoA) ⇌ Trans-Hexadec-2-enoyl-CoA  (cytosol)
   Genes: WP_029381453.1 or WP_029381892.1 or WP_029385159.1 or WP_029385247.1 or WP_079164046.1

16. Acyl-CoA dehydrogenase (hexadecanoyl-CoA), EC 1.3.99.3
   FAD + Palmitoyl-CoA (n-C16:0CoA) ⇌ FADH2 + Trans-Hexadec-2-enoyl-CoA  (cytosol)
   Genes: WP_029382464.1 or WP_029383376.1 or WP_029383764.1 or WP_029386677.1 or WP_029386678.1 or WP_029387150.1 or WP_029387266.1

17. 3-hydroxyacyl-CoA dehydratase (3-hydroxyhexadecanoyl-CoA), EC 4.2.1.74
   (S)-3-Hydroxyhexadecanoyl-CoA ⇌ H2O + Trans-Hexadec-2-enoyl-CoA  (cytosol)
   Genes: WP_029381453.1 or WP_029381892.1 or WP_029385159.1 or WP_029385247.1 or WP_029386350.1 or WP_029386441.1 or WP_079164046.1

18. Acetyl-CoA C-acetyltransferase, EC 2.3.1.9
   2 Acetyl-CoA ⇌ Acetoacetyl-CoA + CoA  (cytosol)
   Genes: WP_029381091.1 or WP_029382777.1 or WP_029382888.1 or WP_029384433.1 or WP_029386553.1

19. 3-hydroxyacyl-CoA dehydrogenase (acetoacetyl-CoA), EC 1.1.1.35
   Acetoacetyl-CoA + H+ + NADH ⇌ (S)-3-Hydroxybutanoyl-CoA + NAD+  (cytosol)
   Genes: WP_029381230.1 or WP_029382902.1 or WP_029386441.1 or WP_079164046.1

20. 3-hydroxyacyl-CoA dehydrogenase (acetoacetyl-CoA), EC 1.1.1.35
   (S)-3-Hydroxybutanoyl-CoA + NAD+ → Acetoacetyl-CoA + H+ + NADH  (cytosol)
   Genes: WP_029384434.1 or WP_029386441.1 or WP_079164046.1

21. 3-ketoacyl-CoA thiolase, EC 2.3.1.9
   Acetoacetyl-CoA + CoA → 2 Acetyl-CoA  (cytosol)
   Genes: WP_029381091.1 or WP_029384433.1

22. Acetyl-CoA C-acyltransferase (butanoyl-CoA) (r), EC 2.3.1.9
   Acetyl-CoA + Butanoyl-CoA ⇌ 3-Oxohexanoyl-CoA + CoA  (cytosol)
   Genes: WP_029381091.1 or WP_029382930.1 or WP_029384433.1 or WP_029386553.1

23. 3-hydroxyacyl-CoA dehydrogenase (3-oxohexanoyl-CoA), EC 1.1.1.35
   3-Oxohexanoyl-CoA + H+ + NADH ⇌ (S)-3-Hydroxyhexanoyl-CoA + NAD+  (cytosol)
   Genes: WP_029381230.1 or WP_029382902.1 or WP_029386441.1 or WP_079164046.1

24. 3-hydroxyacyl-CoA dehydrogenase (3-oxohexanoyl-CoA), EC 1.1.1.35
   (S)-3-Hydroxyhexanoyl-CoA + NAD+ → 3-Oxohexanoyl-CoA + H+ + NADH  (cytosol)
   Genes: WP_029384434.1 or WP_029386441.1 or WP_079164046.1

25. Acetyl-CoA C-acyltransferase (hexanoyl-CoA) (r), EC 2.3.1.9
   Acetyl-CoA + Hexanoyl-CoA (n-C6:0CoA) ⇌ 3-Oxooctanoyl-CoA + CoA  (cytosol)
   Genes: WP_029381091.1 or WP_029382930.1 or WP_029384433.1 or WP_029386553.1

26. 3-hydroxyacyl-CoA dehydrogenase (3-oxooctanoyl-CoA), EC 1.1.1.35
   3-Oxooctanoyl-CoA + H+ + NADH ⇌ (S)-3-Hydroxyoctanoyl-CoA + NAD+  (cytosol)
   Genes: WP_029381230.1 or WP_029382902.1 or WP_029386441.1 or WP_079164046.1

27. 3-hydroxyacyl-CoA dehydrogenase (3-oxooctanoyl-CoA), EC 1.1.1.35
   (S)-3-Hydroxyoctanoyl-CoA + NAD+ → 3-Oxooctanoyl-CoA + H+ + NADH  (cytosol)
   Genes: WP_029384434.1 or WP_029386441.1 or WP_079164046.1

28. Acetyl-CoA C-acyltransferase (octanoyl-CoA) (r), EC 2.3.1.9
   Acetyl-CoA + Octanoyl-CoA (n-C8:0CoA) ⇌ 3-Oxodecanoyl-CoA + CoA  (cytosol)
   Genes: WP_029381091.1 or WP_029382930.1 or WP_029384433.1 or WP_029386553.1

29. 3-hydroxyacyl-CoA dehydrogenase (3-oxodecanoyl-CoA), EC 1.1.1.35
   3-Oxodecanoyl-CoA + H+ + NADH ⇌ (S)-3-Hydroxydecanoyl-CoA + NAD+  (cytosol)
   Genes: WP_029381230.1 or WP_029382902.1 or WP_029386441.1 or WP_079164046.1

30. 3-hydroxyacyl-CoA dehydratase (3-hydroxydecanoyl-CoA), EC 4.2.1.74
   (S)-3-Hydroxydecanoyl-CoA ⇌ Trans-Dec-2-enoyl-CoA + H2O  (cytosol)
   Genes: WP_029381453.1 or WP_029381892.1 or WP_029385159.1 or WP_029385247.1 or WP_029386350.1 or WP_029386441.1 or WP_079164046.1

31. Acyl-CoA dehydrogenase (decanoyl-CoA), EC 1.3.99.3
   Decanoyl-CoA (n-C10:0CoA) + FAD ⇌ Trans-Dec-2-enoyl-CoA + FADH2  (cytosol)
   Genes: WP_029382464.1 or WP_029383376.1 or WP_029383764.1 or WP_029386677.1 or WP_029386678.1 or WP_029387150.1 or WP_029387266.1

32. 3-hydroxyacyl-CoA dehydrogenase (3-oxodecanoyl-CoA), EC 1.1.1.35
   (S)-3-Hydroxydecanoyl-CoA + NAD+ → 3-Oxodecanoyl-CoA + H+ + NADH  (cytosol)
   Genes: WP_029384434.1 or WP_029386441.1 or WP_079164046.1

33. Acetyl-CoA C-acyltransferase (dodecanoyl-CoA) (r), EC 2.3.1.9
   Acetyl-CoA + Dodecanoyl-CoA (n-C12:0CoA) ⇌ 3-Oxotetradecanoyl-CoA + CoA  (cytosol)
   Genes: WP_029381091.1 or WP_029384433.1 or WP_029386553.1

34. 3-hydroxyacyl-CoA dehydrogenase (3-oxotetradecanoyl-CoA), EC 1.1.1.35
   3-Oxotetradecanoyl-CoA + H+ + NADH ⇌ (S)-3-Hydroxytetradecanoyl-CoA + NAD+  (cytosol)
   Genes: WP_029381230.1 or WP_029382902.1 or WP_029386441.1 or WP_079164046.1

35. 3-hydroxyacyl-CoA dehydrogenase (3-oxotetradecanoyl-CoA), EC 1.1.1.35
   (S)-3-Hydroxytetradecanoyl-CoA + NAD+ → 3-Oxotetradecanoyl-CoA + H+ + NADH  (cytosol)
   Genes: WP_029384434.1 or WP_029386441.1 or WP_079164046.1

36. Acetyl-CoA C-acyltransferase (tetradecanoyl-CoA) (r), EC 2.3.1.9
   Acetyl-CoA + Tetradecanoyl-CoA (n-C14:0CoA) ⇌ 3-Oxohexadecanoyl-CoA + CoA  (cytosol)
   Genes: WP_029381091.1 or WP_029382930.1 or WP_029384433.1 or WP_029386553.1

37. 3-hydroxyacyl-CoA dehydrogenase (3-oxohexadecanoyl-CoA), EC 1.1.1.35
   3-Oxohexadecanoyl-CoA + H+ + NADH ⇌ (S)-3-Hydroxyhexadecanoyl-CoA + NAD+  (cytosol)
   Genes: WP_029381230.1 or WP_029382902.1 or WP_029386441.1 or WP_079164046.1

38. 3-hydroxyacyl-CoA dehydrogenase (3-oxohexadecanoyl-CoA), EC 1.1.1.35
   (S)-3-Hydroxyhexadecanoyl-CoA + NAD+ → 3-Oxohexadecanoyl-CoA + H+ + NADH  (cytosol)
   Genes: WP_029384434.1 or WP_029386441.1 or WP_079164046.1

39. Acetyl-CoA acyltransferase (hexadecanoyl-CoA), (r)
   3-Oxooctadecanoyl-CoA + CoA ⇌ Acetyl-CoA + Palmitoyl-CoA (n-C16:0CoA)  (cytosol)
   Genes: WP_029381091.1 or WP_029384433.1 or WP_029386553.1

40. Acetyl-CoA carboxylase, EC 6.4.1.2
   Acetyl-CoA + ATP + Bicarbonate → ADP + H+ + Malonyl-CoA + Phosphate  (cytosol)
   Genes: WP_029383408.1 and WP_047122051.1

41. Malonyl-CoA-ACP transacylase, EC 2.3.1.86
   Acyl carrier protein + Malonyl-CoA ⇌ CoA + Malonyl-[acyl-carrier protein]  (cytosol)
   Genes: WP_029384722.1 or WP_047121553.1

42. Beta-ketoacyl-ACP synthase, EC 2.3.1.86
   Acetyl-ACP + H+ + Malonyl-[acyl-carrier protein] → Acyl carrier protein + Acetoacetyl-ACP + CO2  (cytosol)
   Genes: WP_029381737.1 or WP_029384718.1 or WP_029385943.1 or WP_029386400.1 or WP_029387171.1 or (WP_029384718.1 and WP_029385943.1)

43. Acetyl-CoA ACP transacylase, EC 2.3.1.86
   Acyl carrier protein + Acetyl-CoA ⇌ Acetyl-ACP + CoA  (cytosol)
   Genes: WP_029381737.1 or WP_029384718.1 or WP_029385943.1 or WP_029386400.1

44. Beta-ketoacyl-ACP synthase (2), EC 2.3.1.180
   Acetyl-CoA + H+ + Malonyl-[acyl-carrier protein] → Acetoacetyl-ACP + CO2 + CoA  (cytosol)
   Genes: WP_029381737.1 or WP_029384718.1 or WP_029385943.1 or WP_029386400.1 or (WP_029384718.1 and WP_029385943.1)

45. 3-hydroxy-myristoyl-ACP synthesis
   Dodecanoyl-ACP (n-C12:0ACP) + 2 H+ + Malonyl-[acyl-carrier protein] + NADPH → (R)-3-Hydroxytetradecanoyl-[acyl-carrier protein] + Acyl carrier protein + CO2 + NADP+  (cytosol)
   Genes: (WP_029384246.1 and WP_029384718.1) or (WP_029381498.1 and WP_029384718.1 and WP_029385943.1) or (WP_029384718.1 and WP_029385943.1 and WP_029386742.1)

46. Malonyl-ACP decarboxylase, EC 4.1.1.87
   H+ + Malonyl-[acyl-carrier protein] → Acetyl-ACP + CO2  (cytosol)
   Genes: WP_029381737.1 or WP_029384718.1 or WP_029385943.1 or WP_029386400.1

47. Acetyl-CoA C-acyltransferase (decanoyl-CoA) (r), EC 2.3.1.9
   3-Oxododecanoyl-CoA + CoA → Acetyl-CoA + Decanoyl-CoA (n-C10:0CoA)  (cytosol)
   Genes: WP_029381091.1 or WP_029384433.1 or WP_029386553.1

48. 3-hydroxyacyl-CoA dehydrogenase (3-oxododecanoyl-CoA), EC 1.1.1.35
   3-Oxododecanoyl-CoA + H+ + NADH ⇌ (S)-3-Hydroxydodecanoyl-CoA + NAD+  (cytosol)
   Genes: WP_029381230.1 or WP_029382902.1 or WP_029386441.1 or WP_079164046.1

49. 3-hydroxyacyl-CoA dehydrogenase (3-oxododecanoyl-CoA), EC 1.1.1.35
   (S)-3-Hydroxydodecanoyl-CoA + NAD+ → 3-Oxododecanoyl-CoA + H+ + NADH  (cytosol)
   Genes: WP_029384434.1 or WP_029386441.1 or WP_079164046.1

50. 3-hydroxyacyl-CoA dehydrogenase (3-oxooctadecanoyl-CoA), peroxisomal, EC 1.1.1.35
   3-Oxooctadecanoyl-CoA + H+ + NADH ⇌ (S)-3-Hydroxyoctadecanoyl-CoA + NAD+  (cytosol)
   Genes: WP_029381230.1 or WP_029382902.1 or WP_029386441.1 or WP_079164046.1

51. 3-hydroxyacyl-CoA dehydrogenase (3-oxooctadecanoyl-CoA), EC 1.1.1.35
   (S)-3-Hydroxyoctadecanoyl-CoA + NAD+ → 3-Oxooctadecanoyl-CoA + H+ + NADH  (cytosol)
   Genes: WP_029386441.1 or WP_079164046.1

Subsystem: Membrane Lipid Metabolism